Organism: Hordeum vulgare
Source: PlantRegMap (part 2 of 2)
Method: promoter scan with the factor's binding motif, no further support

Genes with the motif in their promoter, continued:
MLOC_5441, MLOC_5442, MLOC_5444, MLOC_54446, MLOC_54463, MLOC_54466, MLOC_54468, MLOC_54493, MLOC_54501, MLOC_54507, MLOC_54514, MLOC_54555, MLOC_54559, MLOC_54560, MLOC_54597, MLOC_54601, MLOC_54626, MLOC_54673, MLOC_54700, MLOC_54701, MLOC_54705, MLOC_54747, MLOC_54750, MLOC_54762, MLOC_54795,
MLOC_54796, MLOC_5480, MLOC_54802, MLOC_54824, MLOC_54834, MLOC_54853, MLOC_54856, MLOC_54875, MLOC_54912, MLOC_54929, MLOC_54942, MLOC_54952, MLOC_54979, MLOC_54993, MLOC_54996, MLOC_55007, MLOC_55009, MLOC_55027, MLOC_55033, MLOC_55039, MLOC_5504, MLOC_55052, MLOC_55056, MLOC_55077, MLOC_55078,
MLOC_55105, MLOC_55107, MLOC_55120, MLOC_55137, MLOC_55150, MLOC_55154, MLOC_55155, MLOC_55160, MLOC_55175, MLOC_55208, MLOC_55210, MLOC_55213, MLOC_55242, MLOC_55261, MLOC_55288, MLOC_55297, MLOC_55324, MLOC_55325, MLOC_5540, MLOC_55415, MLOC_55416, MLOC_55424, MLOC_55429, MLOC_55435, MLOC_55457,
MLOC_55474, MLOC_55495, MLOC_55502, MLOC_55590, MLOC_55660, MLOC_55666, MLOC_5567, MLOC_55720, MLOC_55733, MLOC_55748, MLOC_55791, MLOC_55803, MLOC_55839, MLOC_55853, MLOC_55870, MLOC_55875, MLOC_55886, MLOC_55909, MLOC_55912, MLOC_55914, MLOC_55926, MLOC_55928, MLOC_55931, MLOC_55933, MLOC_55949,
MLOC_55952, MLOC_55964, MLOC_55987, MLOC_56020, MLOC_56031, MLOC_56050, MLOC_56062, MLOC_56078, MLOC_56151, MLOC_56155, MLOC_56164, MLOC_56169, MLOC_56196, MLOC_56200, MLOC_56270, MLOC_56289, MLOC_56336, MLOC_56361, MLOC_56363, MLOC_56387, MLOC_56394, MLOC_56398, MLOC_56414, MLOC_56415, MLOC_56421,
MLOC_56460, MLOC_56464, MLOC_56497, MLOC_5651, MLOC_56524, MLOC_56595, MLOC_56627, MLOC_56633, MLOC_56638, MLOC_56652, MLOC_56677, MLOC_56721, MLOC_56775, MLOC_56778, MLOC_56817, MLOC_56822, MLOC_56862, MLOC_56869, MLOC_56874, MLOC_56904, MLOC_56912, MLOC_56945, MLOC_56968, MLOC_56999, MLOC_57031,
MLOC_57038, MLOC_57149, MLOC_57153, MLOC_57169, MLOC_57199, MLOC_572, MLOC_57217, MLOC_57243, MLOC_57261, MLOC_57266, MLOC_57275, MLOC_57306, MLOC_57334, MLOC_57388, MLOC_57389, MLOC_5739, MLOC_57411, MLOC_5743, MLOC_57467, MLOC_57526, MLOC_57531, MLOC_57572, MLOC_57578, MLOC_57621, MLOC_57623,
MLOC_57632, MLOC_57653, MLOC_57659, MLOC_57679, MLOC_57684, MLOC_57705, MLOC_57715, MLOC_57716, MLOC_57752, MLOC_57772, MLOC_57791, MLOC_57794, MLOC_57799, MLOC_57812, MLOC_5782, MLOC_57844, MLOC_57850, MLOC_57868, MLOC_57879, MLOC_57909, MLOC_57932, MLOC_57966, MLOC_57974, MLOC_58027, MLOC_58032,
MLOC_5805, MLOC_58086, MLOC_58111, MLOC_58112, MLOC_58115, MLOC_5821, MLOC_58250, MLOC_58262, MLOC_58270, MLOC_58280, MLOC_58320, MLOC_58322, MLOC_58337, MLOC_58351, MLOC_58380, MLOC_58384, MLOC_58386, MLOC_58427, MLOC_58430, MLOC_5844, MLOC_58445, MLOC_58450, MLOC_58453, MLOC_58500, MLOC_58519,
MLOC_58563, MLOC_58581, MLOC_58588, MLOC_5859, MLOC_58603, MLOC_58610, MLOC_58616, MLOC_58630, MLOC_58643, MLOC_5865, MLOC_5866, MLOC_58685, MLOC_58721, MLOC_58722, MLOC_58736, MLOC_58748, MLOC_58751, MLOC_58753, MLOC_58756, MLOC_58769, MLOC_58791, MLOC_58799, MLOC_58816, MLOC_58888, MLOC_5891,
MLOC_5898, MLOC_59028, MLOC_59075, MLOC_59103, MLOC_59128, MLOC_59158, MLOC_59233, MLOC_59257, MLOC_59269, MLOC_5927, MLOC_5928, MLOC_59285, MLOC_59286, MLOC_59304, MLOC_59318, MLOC_59330, MLOC_59382, MLOC_59394, MLOC_59400, MLOC_5941, MLOC_59450, MLOC_59451, MLOC_59461, MLOC_59465, MLOC_59468,
MLOC_59489, MLOC_59529, MLOC_59533, MLOC_59560, MLOC_59570, MLOC_59582, MLOC_59596, MLOC_59608, MLOC_59613, MLOC_5962, MLOC_59638, MLOC_59653, MLOC_59726, MLOC_59731, MLOC_59736, MLOC_59747, MLOC_59749, MLOC_59770, MLOC_59782, MLOC_59796, MLOC_59817, MLOC_59820, MLOC_59829, MLOC_59865, MLOC_59869,
MLOC_59887, MLOC_59894, MLOC_59895, MLOC_5992, MLOC_59923, MLOC_59940, MLOC_59943, MLOC_60000, MLOC_60003, MLOC_60005, MLOC_60056, MLOC_60173, MLOC_60199, MLOC_60212, MLOC_60247, MLOC_60251, MLOC_60257, MLOC_6027, MLOC_60292, MLOC_60310, MLOC_6034, MLOC_60358, MLOC_60372, MLOC_6039, MLOC_60449,
MLOC_60452, MLOC_60492, MLOC_60493, MLOC_60497, MLOC_60511, MLOC_60517, MLOC_60529, MLOC_60533, MLOC_60621, MLOC_60634, MLOC_60639, MLOC_60640, MLOC_60647, MLOC_60656, MLOC_60672, MLOC_60676, MLOC_60701, MLOC_60739, MLOC_6074, MLOC_60759, MLOC_6076, MLOC_60808, MLOC_60815, MLOC_60827, MLOC_60832,
MLOC_60856, MLOC_60889, MLOC_60893, MLOC_60898, MLOC_6092, MLOC_6095, MLOC_60996, MLOC_61012, MLOC_61018, MLOC_61019, MLOC_61020, MLOC_61026, MLOC_61030, MLOC_61037, MLOC_61078, MLOC_61131, MLOC_6115, MLOC_61170, MLOC_61175, MLOC_61177, MLOC_61188, MLOC_61197, MLOC_61199, MLOC_61207, MLOC_6121,
MLOC_6122, MLOC_61224, MLOC_61257, MLOC_61260, MLOC_61270, MLOC_61272, MLOC_61277, MLOC_61284, MLOC_61332, MLOC_61356, MLOC_61361, MLOC_61379, MLOC_61417, MLOC_61437, MLOC_6145, MLOC_61465, MLOC_61496, MLOC_61502, MLOC_61507, MLOC_6152, MLOC_6154, MLOC_61626, MLOC_61652, MLOC_61694, MLOC_61696,
MLOC_61698, MLOC_61713, MLOC_61730, MLOC_61804, MLOC_61904, MLOC_61912, MLOC_61930, MLOC_61942, MLOC_6195, MLOC_61974, MLOC_61983, MLOC_62044, MLOC_62051, MLOC_62056, MLOC_62094, MLOC_62096, MLOC_62097, MLOC_62122, MLOC_62134, MLOC_62151, MLOC_62185, MLOC_62211, MLOC_62277, MLOC_62278, MLOC_62285,
MLOC_62301, MLOC_62319, MLOC_62364, MLOC_62371, MLOC_62444, MLOC_62482, MLOC_62491, MLOC_62522, MLOC_62568, MLOC_62569, MLOC_62584, MLOC_62592, MLOC_62611, MLOC_62632, MLOC_62638, MLOC_6266, MLOC_62671, MLOC_62710, MLOC_62730, MLOC_62785, MLOC_62861, MLOC_62887, MLOC_62889, MLOC_62907, MLOC_62978,
MLOC_62985, MLOC_62988, MLOC_63006, MLOC_63017, MLOC_63068, MLOC_63087, MLOC_63090, MLOC_6311, MLOC_63123, MLOC_63142, MLOC_63185, MLOC_63196, MLOC_63238, MLOC_63257, MLOC_63263, MLOC_63320, MLOC_63340, MLOC_6337, MLOC_6338, MLOC_63408, MLOC_63409, MLOC_63433, MLOC_63491, MLOC_63510, MLOC_63514,
MLOC_63529, MLOC_63530, MLOC_63538, MLOC_63547, MLOC_63574, MLOC_63595, MLOC_63614, MLOC_63636, MLOC_63669, MLOC_63672, MLOC_63683, MLOC_63685, MLOC_63719, MLOC_63726, MLOC_6378, MLOC_63798, MLOC_63812, MLOC_63818, MLOC_63819, MLOC_63834, MLOC_63844, MLOC_63866, MLOC_63872, MLOC_63880, MLOC_63893,
MLOC_63914, MLOC_63951, MLOC_64014, MLOC_64017, MLOC_64023, MLOC_64043, MLOC_6407, MLOC_64079, MLOC_64087, MLOC_64089, MLOC_64103, MLOC_64130, MLOC_64146, MLOC_64166, MLOC_64171, MLOC_64204, MLOC_64205, MLOC_64229, MLOC_64237, MLOC_64244, MLOC_6428, MLOC_64326, MLOC_64335, MLOC_64337, MLOC_64358,
MLOC_64370, MLOC_64377, MLOC_64400, MLOC_64422, MLOC_64435, MLOC_64447, MLOC_64498, MLOC_64500, MLOC_64512, MLOC_64516, MLOC_64522, MLOC_64576, MLOC_64602, MLOC_64613, MLOC_64614, MLOC_64619, MLOC_64636, MLOC_6464, MLOC_64644, MLOC_64654, MLOC_64669, MLOC_64686, MLOC_64699, MLOC_64714, MLOC_64716,
MLOC_64731, MLOC_64744, MLOC_64761, MLOC_64804, MLOC_64821, MLOC_64838, MLOC_64841, MLOC_64857, MLOC_64860, MLOC_64878, MLOC_64887, MLOC_64928, MLOC_64929, MLOC_64943, MLOC_64970, MLOC_64978, MLOC_64999, MLOC_65007, MLOC_65017, MLOC_65056, MLOC_65073, MLOC_65080, MLOC_65090, MLOC_65121, MLOC_65156,
MLOC_65158, MLOC_65169, MLOC_65187, MLOC_65195, MLOC_6521, MLOC_65217, MLOC_65218, MLOC_65219, MLOC_65228, MLOC_65263, MLOC_65292, MLOC_65297, MLOC_65308, MLOC_65317, MLOC_65318, MLOC_6532, MLOC_6533, MLOC_65356, MLOC_65358, MLOC_65361, MLOC_65378, MLOC_65382, MLOC_65394, MLOC_65400, MLOC_65405,
MLOC_65419, MLOC_65443, MLOC_65462, MLOC_65471, MLOC_65475, MLOC_65480, MLOC_65509, MLOC_65513, MLOC_65534, MLOC_65537, MLOC_65636, MLOC_6565, MLOC_65658, MLOC_65683, MLOC_65684, MLOC_65693, MLOC_65712, MLOC_65771, MLOC_65782, MLOC_65794, MLOC_65825, MLOC_65826, MLOC_6586, MLOC_65881, MLOC_65928,
MLOC_65947, MLOC_65975, MLOC_65982, MLOC_65989, MLOC_65999, MLOC_66000, MLOC_66007, MLOC_66066, MLOC_66121, MLOC_66147, MLOC_66152, MLOC_66206, MLOC_66223, MLOC_66243, MLOC_66285, MLOC_66327, MLOC_66360, MLOC_66382, MLOC_66385, MLOC_66427, MLOC_66476, MLOC_66505, MLOC_6651, MLOC_66518, MLOC_66578,
MLOC_66580, MLOC_66610, MLOC_66627, MLOC_6666, MLOC_66662, MLOC_66727, MLOC_66729, MLOC_66740, MLOC_66741, MLOC_6685, MLOC_66865, MLOC_66883, MLOC_66892, MLOC_66906, MLOC_66939, MLOC_66964, MLOC_66980, MLOC_67039, MLOC_67098, MLOC_67106, MLOC_67137, MLOC_67139, MLOC_6714, MLOC_67141, MLOC_67149,
MLOC_67175, MLOC_67183, MLOC_67187, MLOC_67201, MLOC_67219, MLOC_67225, MLOC_6725, MLOC_67259, MLOC_6726, MLOC_67262, MLOC_67269, MLOC_67285, MLOC_67296, MLOC_67311, MLOC_67319, MLOC_67374, MLOC_67423, MLOC_6744, MLOC_67445, MLOC_67446, MLOC_67467, MLOC_67474, MLOC_67482, MLOC_67484, MLOC_67500,
MLOC_67507, MLOC_67533, MLOC_67561, MLOC_67588, MLOC_67589, MLOC_67596, MLOC_67604, MLOC_67607, MLOC_67613, MLOC_6762, MLOC_67627, MLOC_67686, MLOC_67715, MLOC_67741, MLOC_67756, MLOC_67763, MLOC_67799, MLOC_67833, MLOC_67841, MLOC_67854, MLOC_67856, MLOC_67858, MLOC_67865, MLOC_67890, MLOC_67901,
MLOC_68088, MLOC_68089, MLOC_68093, MLOC_68100, MLOC_68121, MLOC_6813, MLOC_68142, MLOC_68151, MLOC_68168, MLOC_68197, MLOC_68230, MLOC_68234, MLOC_68238, MLOC_68247, MLOC_68274, MLOC_68294, MLOC_68317, MLOC_68371, MLOC_68379, MLOC_68416, MLOC_68424, MLOC_68426, MLOC_68427, MLOC_68444, MLOC_68471,
MLOC_68482, MLOC_68489, MLOC_68506, MLOC_68534, MLOC_6857, MLOC_68593, MLOC_68598, MLOC_68623, MLOC_68625, MLOC_6863, MLOC_68708, MLOC_68732, MLOC_68747, MLOC_6875, MLOC_68759, MLOC_68774, MLOC_68829, MLOC_68839, MLOC_68849, MLOC_68918, MLOC_68919, MLOC_68932, MLOC_68948, MLOC_6897, MLOC_68983,
MLOC_69002, MLOC_69004, MLOC_69053, MLOC_6913, MLOC_69133, MLOC_69163, MLOC_69165, MLOC_69175, MLOC_69212, MLOC_69224, MLOC_69238, MLOC_69244, MLOC_69248, MLOC_69262, MLOC_6928, MLOC_69284, MLOC_69295, MLOC_69301, MLOC_69344, MLOC_69391, MLOC_69401, MLOC_69402, MLOC_69415, MLOC_69426, MLOC_6943,
MLOC_69441, MLOC_69460, MLOC_69470, MLOC_6948, MLOC_69501, MLOC_6955, MLOC_69563, MLOC_69616, MLOC_69617, MLOC_69623, MLOC_69628, MLOC_69653, MLOC_69661, MLOC_69662, MLOC_69663, MLOC_69732, MLOC_69748, MLOC_69800, MLOC_69831, MLOC_69871, MLOC_69875, MLOC_69905, MLOC_69909, MLOC_69925, MLOC_69940,
MLOC_69997, MLOC_70002, MLOC_70011, MLOC_70019, MLOC_70022, MLOC_7003, MLOC_70041, MLOC_70053, MLOC_70055, MLOC_70092, MLOC_70096, MLOC_7013, MLOC_70140, MLOC_70159, MLOC_70161, MLOC_70163, MLOC_70188, MLOC_70201, MLOC_70211, MLOC_70215, MLOC_70246, MLOC_70285, MLOC_70291, MLOC_70341, MLOC_7040,
MLOC_70404, MLOC_7047, MLOC_70471, MLOC_70506, MLOC_70520, MLOC_70534, MLOC_7056, MLOC_7058, MLOC_70672, MLOC_70674, MLOC_70688, MLOC_70691, MLOC_70713, MLOC_70717, MLOC_70745, MLOC_70751, MLOC_70761, MLOC_70831, MLOC_7084, MLOC_70896, MLOC_70900, MLOC_70902, MLOC_70913, MLOC_70936, MLOC_70940,
MLOC_70980, MLOC_71008, MLOC_71010, MLOC_71041, MLOC_7105, MLOC_71086, MLOC_7109, MLOC_71114, MLOC_71123, MLOC_71125, MLOC_71132, MLOC_7115, MLOC_71157, MLOC_71161, MLOC_71195, MLOC_71202, MLOC_71219, MLOC_71252, MLOC_71281, MLOC_71295, MLOC_71301, MLOC_71382, MLOC_71386, MLOC_71395, MLOC_71470,
MLOC_7148, MLOC_71517, MLOC_71556, MLOC_71559, MLOC_71561, MLOC_71595, MLOC_71615, MLOC_71616, MLOC_71642, MLOC_71650, MLOC_71661, MLOC_71684, MLOC_71688, MLOC_71727, MLOC_71762, MLOC_71797, MLOC_71846, MLOC_71887, MLOC_71897, MLOC_71907, MLOC_71910, MLOC_71922, MLOC_71929, MLOC_71964, MLOC_71992,
MLOC_72011, MLOC_72089, MLOC_72126, MLOC_72136, MLOC_72162, MLOC_72166, MLOC_72188, MLOC_72191, MLOC_72210, MLOC_72214, MLOC_72249, MLOC_72262, MLOC_72300, MLOC_72332, MLOC_72357, MLOC_72365, MLOC_72375, MLOC_72393, MLOC_72425, MLOC_7243, MLOC_72431, MLOC_72438, MLOC_72439, MLOC_72452, MLOC_72476,
MLOC_72499, MLOC_72532, MLOC_72552, MLOC_72572, MLOC_72577, MLOC_72581, MLOC_72589, MLOC_72595, MLOC_72624, MLOC_72630, MLOC_72673, MLOC_72686, MLOC_72726, MLOC_72728, MLOC_72730, MLOC_72735, MLOC_72777, MLOC_72805, MLOC_72842, MLOC_72875, MLOC_72962, MLOC_73012, MLOC_73132, MLOC_73138, MLOC_73144,
MLOC_73166, MLOC_73167, MLOC_73188, MLOC_73193, MLOC_73217, MLOC_73223, MLOC_73232, MLOC_7325, MLOC_73272, MLOC_73275, MLOC_73288, MLOC_73319, MLOC_73331, MLOC_73353, MLOC_73368, MLOC_73418, MLOC_73427, MLOC_73438, MLOC_73489, MLOC_73507, MLOC_73530, MLOC_73533, MLOC_73542, MLOC_73563, MLOC_73619,
MLOC_73623, MLOC_73647, MLOC_73651, MLOC_73678, MLOC_7368, MLOC_73711, MLOC_73744, MLOC_73751, MLOC_73759, MLOC_73823, MLOC_73858, MLOC_73859, MLOC_73862, MLOC_73896, MLOC_73966, MLOC_73971, MLOC_73983, MLOC_7399, MLOC_74006, MLOC_7401, MLOC_74014, MLOC_74049, MLOC_74055, MLOC_74064, MLOC_7408,
MLOC_7409, MLOC_74117, MLOC_74122, MLOC_74127, MLOC_74135, MLOC_74167, MLOC_74175, MLOC_7419, MLOC_7428, MLOC_74282, MLOC_74301, MLOC_74310, MLOC_74314, MLOC_74318, MLOC_7433, MLOC_74337, MLOC_74368, MLOC_74389, MLOC_74417, MLOC_74419, MLOC_74432, MLOC_74460, MLOC_74477, MLOC_74482, MLOC_74492,
MLOC_74504, MLOC_74537, MLOC_74541, MLOC_74546, MLOC_74565, MLOC_74596, MLOC_74662, MLOC_74684, MLOC_74701, MLOC_74705, MLOC_74713, MLOC_74716, MLOC_74785, MLOC_74791, MLOC_74810, MLOC_74829, MLOC_74840, MLOC_74857, MLOC_74899, MLOC_74917, MLOC_74926, MLOC_7493, MLOC_74934, MLOC_74955, MLOC_74959,
MLOC_74973, MLOC_74974, MLOC_75001, MLOC_75008, MLOC_75047, MLOC_75083, MLOC_75124, MLOC_75136, MLOC_75141, MLOC_75176, MLOC_75184, MLOC_75200, MLOC_75206, MLOC_75222, MLOC_75225, MLOC_75272, MLOC_75288, MLOC_75299, MLOC_7530, MLOC_75322, MLOC_75359, MLOC_75367, MLOC_75424, MLOC_75538, MLOC_75541,
MLOC_75605, MLOC_75620, MLOC_75643, MLOC_75646, MLOC_75650, MLOC_75668, MLOC_75720, MLOC_75769, MLOC_75882, MLOC_75925, MLOC_75928, MLOC_76025, MLOC_76035, MLOC_76038, MLOC_7606, MLOC_7610, MLOC_76130, MLOC_76162, MLOC_76228, MLOC_76250, MLOC_76272, MLOC_76275, MLOC_76312, MLOC_7632, MLOC_76338,
MLOC_76396, MLOC_76406, MLOC_76419, MLOC_76454, MLOC_76455, MLOC_76457, MLOC_76462, MLOC_7648, MLOC_76499, MLOC_76523, MLOC_76539, MLOC_76550, MLOC_76562, MLOC_7661, MLOC_76661, MLOC_76672, MLOC_76682, MLOC_76696, MLOC_76700, MLOC_76729, MLOC_76734, MLOC_76767, MLOC_76778, MLOC_76794, MLOC_769,
MLOC_76910, MLOC_7692, MLOC_76927, MLOC_7694, MLOC_7695, MLOC_77004, MLOC_77032, MLOC_77036, MLOC_77069, MLOC_77080, MLOC_77090, MLOC_77128, MLOC_77263, MLOC_77313, MLOC_7733, MLOC_7736, MLOC_7742, MLOC_77428, MLOC_77480, MLOC_77483, MLOC_77485, MLOC_77491, MLOC_77499, MLOC_77511, MLOC_7754,
MLOC_77547, MLOC_77553, MLOC_77591, MLOC_7761, MLOC_77652, MLOC_77670, MLOC_77683, MLOC_77694, MLOC_77701, MLOC_77705, MLOC_7773, MLOC_77746, MLOC_77776, MLOC_77796, MLOC_7780, MLOC_77814, MLOC_77923, MLOC_77955, MLOC_77958, MLOC_7800, MLOC_78015, MLOC_78042, MLOC_78051, MLOC_78052, MLOC_7807,
MLOC_78081, MLOC_78113, MLOC_78154, MLOC_78180, MLOC_78190, MLOC_78209, MLOC_78222, MLOC_7825, MLOC_78253, MLOC_78260, MLOC_78275, MLOC_78390, MLOC_78394, MLOC_78406, MLOC_78457, MLOC_78508, MLOC_78515, MLOC_78591, MLOC_78617, MLOC_78676, MLOC_78707, MLOC_78748, MLOC_78750, MLOC_78774, MLOC_78804,
MLOC_78808, MLOC_7882, MLOC_78891, MLOC_78953, MLOC_79009, MLOC_79081, MLOC_79101, MLOC_79153, MLOC_79171, MLOC_79239, MLOC_79250, MLOC_79273, MLOC_7931, MLOC_79354, MLOC_7936, MLOC_79378, MLOC_79411, MLOC_7943, MLOC_79443, MLOC_79511, MLOC_79518, MLOC_79576, MLOC_79585, MLOC_79590, MLOC_79634,
MLOC_79649, MLOC_79654, MLOC_79692, MLOC_7972, MLOC_79741, MLOC_79754, MLOC_79792, MLOC_79866, MLOC_79921, MLOC_79952, MLOC_79992, MLOC_80020, MLOC_80042, MLOC_80065, MLOC_80105, MLOC_80146, MLOC_80153, MLOC_80177, MLOC_80197, MLOC_80258, MLOC_80395, MLOC_80432, MLOC_80455, MLOC_80559, MLOC_80634,
MLOC_80668, MLOC_80679, MLOC_80690, MLOC_80782, MLOC_80801, MLOC_8081, MLOC_80821, MLOC_80843, MLOC_80857, MLOC_80871, MLOC_80912, MLOC_8093, MLOC_80933, MLOC_80984, MLOC_80997, MLOC_8100, MLOC_81021, MLOC_81111, MLOC_81125, MLOC_81154, MLOC_81194, MLOC_81283, MLOC_81361, MLOC_81371, MLOC_81380,
MLOC_81382, MLOC_81444, MLOC_81455, MLOC_81464, MLOC_815, MLOC_81592, MLOC_81614, MLOC_81645, MLOC_81693, MLOC_81723, MLOC_81728, MLOC_8174, MLOC_81757, MLOC_81758, MLOC_81781, MLOC_81801, MLOC_81866, MLOC_81889, MLOC_81956, MLOC_81960, MLOC_81961, MLOC_81993, MLOC_82002, MLOC_8220, MLOC_8224,
MLOC_8239, MLOC_8302, MLOC_8340, MLOC_8366, MLOC_8405, MLOC_841, MLOC_8436, MLOC_8485, MLOC_8537, MLOC_8595, MLOC_8598, MLOC_8686, MLOC_8706, MLOC_875, MLOC_885, MLOC_887, MLOC_9039, MLOC_9085, MLOC_91, MLOC_9122, MLOC_9183, MLOC_9184, MLOC_9213, MLOC_9477, MLOC_95,
MLOC_9701, MLOC_9787, MLOC_9850, MLOC_9902, MLOC_9945, MLOC_9950, MLOC_9998

Regulon: MLOC_69987 targets
